# Bacterial chemotaxis - Thauera humireducens Piv1
KEGG pathway thau02030
Organism: Thauera humireducens Piv1 (Prokaryotes > Bacteria > Betaproteobacteria > Thauera)
Derived from the reference map by orthology, which does not show that the pathway is active here.
Class: Cellular Processes > Cell motility

Chemotaxis is the process by which cells sense chemical gradients in their environment and then move towards more favorable conditions. In chemotaxis, events at the receptors control autophosphorylation of the CheA histidine kinase, and the phosphohistidine is the substrate for the response regulator CheY, which catalyzes the transfer of the phosphoryl group to a conserved aspartate. The resulting CheY-P can interact with the switch mechanism in the motor. This interaction causes a change in behavior, such as in direction or speed of rotation of flagella.

Interactions and regulation (reference wiring, genes placed by orthology)
* C4PIVTH_0250 [cheA]/C4PIVTH_4091 [cheA] activates cheY/C4PIVTH_0247 [cheY]/C4PIVTH_3789 [cheY], cheB/C4PIVTH_1464 [cheB] and C4PIVTH_4094 [cheV]/C4PIVTH_4095 [cheV] by phosphorylation.
* cheB/C4PIVTH_1464 [cheB] activates and inhibits C4PIVTH_0217 [mcp] group (C4PIVTH_0217 [mcp], C4PIVTH_0218 [mcp], C4PIVTH_0248 [mcp], C4PIVTH_0251 [mcp], C4PIVTH_0253 [mcp], C4PIVTH_0871 [mcp], C4PIVTH_1040 [mcp], C4PIVTH_1318 [mcp], C4PIVTH_1344 [mcp], C4PIVTH_1553 [mcp], C4PIVTH_2601 [mcp], C4PIVTH_3180 [mcp], C4PIVTH_3184 [mcp], C4PIVTH_3284 [mcp], C4PIVTH_3303 [mcp], C4PIVTH_3403 [mcp], C4PIVTH_4330 [mcp]) and C4PIVTH_0691 [aer] group (C4PIVTH_0691 [aer], C4PIVTH_0971 [aer], C4PIVTH_1645 [aer], C4PIVTH_1963 [aer], C4PIVTH_2924 [aer]) by demethylation.
* C4PIVTH_0691 [aer] group activates the complex of C4PIVTH_0252 [cheW] + C4PIVTH_0250 [cheA]/C4PIVTH_4091 [cheA].
* C4PIVTH_0217 [mcp] group activates the complex of C4PIVTH_0252 [cheW] + C4PIVTH_0250 [cheA]/C4PIVTH_4091 [cheA].
* cheY/C4PIVTH_0247 [cheY]/C4PIVTH_3789 [cheY] acts indirectly on the complex of fliN + fliM + fliG.
* The complex of fliN + fliM + fliG acts indirectly on the complex of motA/C4PIVTH_0111 [motA] + motB/C4PIVTH_0110 [motB].
* cheD activates C4PIVTH_0217 [mcp] group and C4PIVTH_0691 [aer] group.
* cheR activates and inhibits C4PIVTH_0217 [mcp] group and C4PIVTH_0691 [aer] group by methylation.
* C4PIVTH_4092 [cheZ] inhibits cheY/C4PIVTH_0247 [cheY]/C4PIVTH_3789 [cheY] by dephosphorylation.
* fliN inhibits cheY/C4PIVTH_0247 [cheY]/C4PIVTH_3789 [cheY] by dephosphorylation.

Genes
* C4PIVTH_0217: Chemotaxis protein [K03406]
* C4PIVTH_0218: Methyl-accepting chemotaxis sensory transducer with Cache sensor [K03406]
* C4PIVTH_0248: Chemotaxis protein [K03406]
* C4PIVTH_0251: HAMP domain-containing protein [K03406]
* C4PIVTH_0253: Putative methyl-accepting chemotaxis protein [K03406]
* C4PIVTH_0871: Chemotaxis protein [K03406]
* C4PIVTH_1040: Putative ribose and galactose chemoreceptor protein [K03406]
* C4PIVTH_1318: Chemotaxis protein [K03406]
* C4PIVTH_1344: Methyl-accepting transducer domain-containing protein [K03406]
* C4PIVTH_1553: Chemotaxis protein [K03406]
* C4PIVTH_2601: Chemotaxis chemoreceptor MCPG [K03406]
* C4PIVTH_3180: Putative aromatic hydrocarbon chemotaxis transducer [K03406]
* C4PIVTH_3184: Histidine kinase [K03406]
* C4PIVTH_3284: Chemotaxis protein [K03406]
* C4PIVTH_3303: Chemotaxis protein [K03406]
* C4PIVTH_3403: Methyl-accepting transducer domain-containing protein [K03406]
* C4PIVTH_4330: Methyl-accepting chemotaxis sensory transducer [K03406]
* C4PIVTH_0691: Chemotaxis protein [K03776]
* C4PIVTH_0971: PAS domain S-box [K03776]
* C4PIVTH_1645: Chemotaxis protein [K03776]
* C4PIVTH_1963: PAS [K03776]
* C4PIVTH_2924: Chemotaxis protein [K03776]
* C4PIVTH_0250: Signal transduction histidine kinase CheA [K03407; EC 2.7.13.3]
* C4PIVTH_4091: Signal transduction histidine kinase CheA [K03407; EC 2.7.13.3]
* C4PIVTH_0252: Positive regulator of CheA protein activity (CheW) [K03408]
* C4PIVTH_0247: Chemotaxis regulator - transmits chemoreceptor signals to flagelllar motor components CheY [K03413]
* C4PIVTH_3789: Response regulator [K03413]
* cheY (C4PIVTH_4093): chemotaxis protein CheY [K03413]
* C4PIVTH_4092: Chemotaxis protein CheZ [K03414]
* cheB (C4PIVTH_0256): protein-glutamate methylesterase/protein glutamine deamidase [K03412; EC 3.1.1.61, 3.5.1.44]
* C4PIVTH_1464: Chemotaxis response regulator protein-glutamate methylesterase CheB [K03412; EC 3.1.1.61, 3.5.1.44]
* C4PIVTH_4094: Chemotaxis protein CheV [K03415]
* C4PIVTH_4095: Chemotaxis protein CheV [K03415]
* cheD (C4PIVTH_0254): putative chemoreceptor glutamine deamidase CheD 2 [K03411; EC 3.5.1.44]
* cheR (C4PIVTH_0255): chemotaxis protein methyltransferase [K00575; EC 2.1.1.80]
* cheR (C4PIVTH_1463): chemotaxis protein methyltransferase [K00575; EC 2.1.1.80]
* fliG (C4PIVTH_0081): flagellar motor switch protein FliG [K02410]
* fliM (C4PIVTH_0087): flagellar motor switch protein FliM [K02416]
* fliN (C4PIVTH_0088): flagellar motor switch protein FliN [K02417]
* C4PIVTH_0111: Flagellar motor rotation protein MotA [K02556]
* motA (C4PIVTH_4097): motility protein A [K02556]
* C4PIVTH_0110: Flagellar motor rotation protein MotB [K02557]
* motB (C4PIVTH_4096): motility protein B [K02557]

Compounds on the reference map, across all species
L-Aspartate; Dipeptide; D-Ribose; D-Galactose; Maltose; Serine

Related pathways
* Flagellar assembly
